Organism: Amblyomma parvum. Proteins placed by automatic annotation (unreviewed entries).

Sub-pathway: IMP from hypoxanthine
Step 1 of 1: hypoxanthine phosphoribosyltransferase (EC 2.4.2.8). Genes: A0A023FVJ1
  IMP + diphosphate = hypoxanthine + 5-phospho-alpha-D-ribose 1-diphosphate [RHEA:17973]

Pathway: IMP biosynthesis via salvage pathway (purine metabolism) in Amblyomma parvum.
